Pathway: Lipoic acid metabolism - Streptomyces rubrolavendulae
KEGG pathway srn00785
Organism: Streptomyces rubrolavendulae (Prokaryotes > Bacteria > Actinomycetota > Streptomyces)
The steps and any description are KEGG's general ones. This genome's genes are matched to them by orthology.
Class: Metabolism > Metabolism of cofactors and vitamins

Lipoic acid biosynthesis, plants and bacteria, octanoyl-ACP => dihydrolipoyl-E2/H (module M00881, complete in this genome):
(1) Octanoyl-[acp] => [Lipoyl-carrier protein E2]-N6-octanoyl-L-lysine. Octanoyl-[acp] + Lipoyl-carrier protein E2 <=> [Lipoyl-carrier protein E2]-N6-octanoyl-L-lysine + Acyl-carrier protein (R12427, EC 2.3.1.181). Catalysed by lipoyl(octanoyl) transferase: lipB (A4G23_01375).
(2) [Lipoyl-carrier protein E2]-N6-octanoyl-L-lysine => Enzyme N6-(dihydrolipoyl)lysine. [Lipoyl-carrier protein E2]-N6-octanoyl-L-lysine + [Fe-S] cluster scaffold protein carrying a [4Fe-4S]2+ cluster + 2 S-Adenosyl-L-methionine + 2 Reduced [2Fe-2S] ferredoxin + 8 H+ <=> Enzyme N6-(dihydrolipoyl)lysine + [Fe-S] cluster scaffold protein + 2 Hydrogen sulfide + 4 Fe2+ + 2 L-Methionine + 2 5'-Deoxyadenosine + 2 Oxidized [2Fe-2S] ferredoxin (R12423, EC 2.8.1.8). Catalysed by lipoyl synthase: lipA (A4G23_01376).
(3) From the substrate of step 1: Octanoyl-[acp] => [Glycine cleavage system H]-N6-octanoyl-L-lysine. Octanoyl-[acp] + Glycine cleavage system H <=> [Glycine cleavage system H]-N6-octanoyl-L-lysine + Acyl-carrier protein (R12428, EC 2.3.1.181). Catalysed by lipoyl(octanoyl) transferase: lipB.
(4) [Glycine cleavage system H]-N6-octanoyl-L-lysine => Dihydrolipoylprotein. [Glycine cleavage system H]-N6-octanoyl-L-lysine + [Fe-S] cluster scaffold protein carrying a [4Fe-4S]2+ cluster + 2 S-Adenosyl-L-methionine + 2 Reduced [2Fe-2S] ferredoxin + 8 H+ <=> Dihydrolipoylprotein + [Fe-S] cluster scaffold protein + 2 Hydrogen sulfide + 4 Fe2+ + 2 L-Methionine + 2 5'-Deoxyadenosine + 2 Oxidized [2Fe-2S] ferredoxin (R12424, EC 2.8.1.8). Catalysed by lipoyl synthase: lipA.

Glycine cleavage system (module M00621, complete in this genome):
(1) Glycine + Lipoylprotein <=> [Protein]-S8-aminomethyldihydrolipoyllysine + CO2 (R03425, EC 1.4.4.2). Catalysed by glycine cleavage system P protein (glycine dehydrogenase): gcvP (A4G23_00625).
(2) [Protein]-S8-aminomethyldihydrolipoyllysine + Tetrahydrofolate <=> Dihydrolipoylprotein + 5,10-Methylenetetrahydrofolate + Ammonia (R04125, EC 2.1.2.10). Catalysed by glycine cleavage system T protein (aminomethyltransferase): gcvT (A4G23_04041).
(3) Dihydrolipoylprotein <=> Lipoylprotein. Dihydrolipoylprotein + NAD+ <=> Lipoylprotein + NADH + H+ (R03815, EC 1.8.1.4). Catalysed by dihydrolipoyl dehydrogenase: pdhD (A4G23_01363), lpdC (A4G23_02801).
(4) From the substrate of step 2: Glycine + Tetrahydrofolate => Ammonia + 5,10-Methylenetetrahydrofolate. Glycine + Tetrahydrofolate + NAD+ <=> 5,10-Methylenetetrahydrofolate + Ammonia + CO2 + NADH + H+ (R01221, EC 1.4.1.27). Catalysed by glycine cleavage system P protein (glycine dehydrogenase): gcvP; dihydrolipoyl dehydrogenase: pdhD, lpdC; glycine cleavage system T protein (aminomethyltransferase): gcvT; glycine cleavage system H protein: gcvH (A4G23_04040).

Further reactions:
Pyruvate + Thiamin diphosphate => 2-(alpha-Hydroxyethyl)thiamine diphosphate. Pyruvate + Thiamin diphosphate <=> 2-(alpha-Hydroxyethyl)thiamine diphosphate + CO2 (R00014, EC 1.2.4.1). Catalysed by pyruvate dehydrogenase E1 component: aceE_1 (A4G23_01366), aceE_2 (A4G23_01514).
2-(alpha-Hydroxyethyl)thiamine diphosphate + Enzyme N6-(lipoyl)lysine <=> [Dihydrolipoyllysine-residue acetyltransferase] S-acetyldihydrolipoyllysine + Thiamin diphosphate (R03270, EC 1.2.4.1). Catalysed by pyruvate dehydrogenase E1 component: aceE_1, aceE_2.
Enzyme N6-(dihydrolipoyl)lysine <=> Enzyme N6-(lipoyl)lysine. Enzyme N6-(dihydrolipoyl)lysine + NAD+ <=> Enzyme N6-(lipoyl)lysine + NADH + H+ (R07618, EC 1.8.1.4). Catalysed by dihydrolipoyl dehydrogenase: pdhD, lpdC.
Links Enzyme N6-(dihydrolipoyl)lysine + 2-Methylpropanoyl-CoA and [Dihydrolipoyllysine-residue (2-methylpropanoyl)transferase] S-(2-methylpropanoyl)dihydrolipoyllysine. 2-Methylpropanoyl-CoA + Enzyme N6-(dihydrolipoyl)lysine <=> CoA + [Dihydrolipoyllysine-residue (2-methylpropanoyl)transferase] S-(2-methylpropanoyl)dihydrolipoyllysine (R02662, EC 2.3.1.168). Catalysed by 2-oxoisovalerate dehydrogenase E2 component (dihydrolipoyl transacylase): pdhC (A4G23_02674), bkdB_2 (A4G23_02689).
Links Enzyme N6-(dihydrolipoyl)lysine + (S)-2-Methylbutanoyl-CoA and [Dihydrolipoyllysine-residue (2-methylpropanoyl)transferase] S-(2-methylbutanoyl)dihydrolipoyllysine. (S)-2-Methylbutanoyl-CoA + Enzyme N6-(dihydrolipoyl)lysine <=> CoA + [Dihydrolipoyllysine-residue (2-methylpropanoyl)transferase] S-(2-methylbutanoyl)dihydrolipoyllysine (R03174, EC 2.3.1.168). Catalysed by 2-oxoisovalerate dehydrogenase E2 component (dihydrolipoyl transacylase): pdhC, bkdB_2.
Links Enzyme N6-(dihydrolipoyl)lysine + 3-Methylbutanoyl-CoA and [Dihydrolipoyllysine-residue (2-methylpropanoyl)transferase] S-(3-methylbutanoyl)dihydrolipoyllysine. 3-Methylbutanoyl-CoA + Enzyme N6-(dihydrolipoyl)lysine <=> CoA + [Dihydrolipoyllysine-residue (2-methylpropanoyl)transferase] S-(3-methylbutanoyl)dihydrolipoyllysine (R04097, EC 2.3.1.168). Catalysed by 2-oxoisovalerate dehydrogenase E2 component (dihydrolipoyl transacylase): pdhC, bkdB_2.
2-Oxoglutarate + Thiamin diphosphate => 3-Carboxy-1-hydroxypropyl-ThPP. 2-Oxoglutarate + Thiamin diphosphate <=> 3-Carboxy-1-hydroxypropyl-ThPP + CO2 (R00621, EC 1.2.4.2). Catalysed by multifunctional 2-oxoglutarate metabolism enzyme: kgd (A4G23_03892).
3-Carboxy-1-hydroxypropyl-ThPP + Enzyme N6-(lipoyl)lysine <=> [Dihydrolipoyllysine-residue succinyltransferase] S-succinyldihydrolipoyllysine + Thiamin diphosphate (R03316, EC 1.2.4.2). Catalysed by multifunctional 2-oxoglutarate metabolism enzyme: kgd.
Links Thiamin diphosphate + 3-Methyl-2-oxobutanoic acid and 2-Methyl-1-hydroxypropyl-ThPP. 3-Methyl-2-oxobutanoic acid + Thiamin diphosphate <=> 2-Methyl-1-hydroxypropyl-ThPP + CO2 (R07599, EC 1.2.4.4). Catalysed by 2-oxoisovalerate dehydrogenase E1 component subunit alpha: bkdA_1 (A4G23_02676), bkdA_2 (A4G23_02691); 2-oxoisovalerate dehydrogenase E1 component subunit beta: bkdB_1 (A4G23_02675), bkdB_3 (A4G23_02690).
Links 2-Methyl-1-hydroxypropyl-ThPP + Enzyme N6-(lipoyl)lysine and Thiamin diphosphate + [Dihydrolipoyllysine-residue (2-methylpropanoyl)transferase] S-(2-methylpropanoyl)dihydrolipoyllysine. 2-Methyl-1-hydroxypropyl-ThPP + Enzyme N6-(lipoyl)lysine <=> [Dihydrolipoyllysine-residue (2-methylpropanoyl)transferase] S-(2-methylpropanoyl)dihydrolipoyllysine + Thiamin diphosphate (R07600, EC 1.2.4.4). Catalysed by 2-oxoisovalerate dehydrogenase E1 component subunit alpha: bkdA_1, bkdA_2; 2-oxoisovalerate dehydrogenase E1 component subunit beta: bkdB_1, bkdB_3.
Links Thiamin diphosphate + 4-Methyl-2-oxopentanoate and 3-Methyl-1-hydroxybutyl-ThPP. 4-Methyl-2-oxopentanoate + Thiamin diphosphate <=> 3-Methyl-1-hydroxybutyl-ThPP + CO2 (R07601, EC 1.2.4.4). Catalysed by 2-oxoisovalerate dehydrogenase E1 component subunit alpha: bkdA_1, bkdA_2; 2-oxoisovalerate dehydrogenase E1 component subunit beta: bkdB_1, bkdB_3.
Links 3-Methyl-1-hydroxybutyl-ThPP + Enzyme N6-(lipoyl)lysine and Thiamin diphosphate + [Dihydrolipoyllysine-residue (2-methylpropanoyl)transferase] S-(3-methylbutanoyl)dihydrolipoyllysine. 3-Methyl-1-hydroxybutyl-ThPP + Enzyme N6-(lipoyl)lysine <=> [Dihydrolipoyllysine-residue (2-methylpropanoyl)transferase] S-(3-methylbutanoyl)dihydrolipoyllysine + Thiamin diphosphate (R07602, EC 1.2.4.4). Catalysed by 2-oxoisovalerate dehydrogenase E1 component subunit alpha: bkdA_1, bkdA_2; 2-oxoisovalerate dehydrogenase E1 component subunit beta: bkdB_1, bkdB_3.
Links Thiamin diphosphate + (S)-3-Methyl-2-oxopentanoic acid and 2-Methyl-1-hydroxybutyl-ThPP. (S)-3-Methyl-2-oxopentanoic acid + Thiamin diphosphate <=> 2-Methyl-1-hydroxybutyl-ThPP + CO2 (R07603, EC 1.2.4.4). Catalysed by 2-oxoisovalerate dehydrogenase E1 component subunit alpha: bkdA_1, bkdA_2; 2-oxoisovalerate dehydrogenase E1 component subunit beta: bkdB_1, bkdB_3.
Links 2-Methyl-1-hydroxybutyl-ThPP + Enzyme N6-(lipoyl)lysine and Thiamin diphosphate + [Dihydrolipoyllysine-residue (2-methylpropanoyl)transferase] S-(2-methylbutanoyl)dihydrolipoyllysine. 2-Methyl-1-hydroxybutyl-ThPP + Enzyme N6-(lipoyl)lysine <=> [Dihydrolipoyllysine-residue (2-methylpropanoyl)transferase] S-(2-methylbutanoyl)dihydrolipoyllysine + Thiamin diphosphate (R07604, EC 1.2.4.4). Catalysed by 2-oxoisovalerate dehydrogenase E1 component subunit alpha: bkdA_1, bkdA_2; 2-oxoisovalerate dehydrogenase E1 component subunit beta: bkdB_1, bkdB_3.
[Dihydrolipoyllysine-residue succinyltransferase] S-succinyldihydrolipoyllysine => Succinyl-CoA + Enzyme N6-(dihydrolipoyl)lysine. Succinyl-CoA + Enzyme N6-(dihydrolipoyl)lysine <=> CoA + [Dihydrolipoyllysine-residue succinyltransferase] S-succinyldihydrolipoyllysine (R02570, EC 2.3.1.61). Catalysed by multifunctional 2-oxoglutarate metabolism enzyme: kgd.

Compounds on the reference map, across all species:
CO2; Ammonia; Pyruvate; Acetyl-CoA; 2-Oxoglutarate; Glycine; Thiamin diphosphate; Succinyl-CoA; Tetrahydrofolate; 3-Methyl-2-oxobutanoic acid; 5,10-Methylenetetrahydrofolate; 4-Methyl-2-oxopentanoate; 2-Oxoadipate; Glutaryl-CoA; 2-Methylpropanoyl-CoA; (S)-3-Methyl-2-oxopentanoic acid; [Protein]-S8-aminomethyldihydrolipoyllysine; Octanoyl-CoA; Lipoylprotein; Dihydrolipoate; 3-Methylbutanoyl-CoA; Dihydrolipoylprotein; 2-(alpha-Hydroxyethyl)thiamine diphosphate; 3-Carboxy-1-hydroxypropyl-ThPP; Octanoyl-[acp]; [Dihydrolipoyllysine-residue succinyltransferase] S-glutaryldihydrolipoyllysine; Octanoic acid; Enzyme N6-(lipoyl)lysine; Enzyme N6-(dihydrolipoyl)lysine; 3-Methyl-1-hydroxybutyl-ThPP; [Dihydrolipoyllysine-residue (2-methylpropanoyl)transferase] S-(3-methylbutanoyl)dihydrolipoyllysine; 2-Methyl-1-hydroxypropyl-ThPP; [Dihydrolipoyllysine-residue (2-methylpropanoyl)transferase] S-(2-methylpropanoyl)dihydrolipoyllysine; 2-Methyl-1-hydroxybutyl-ThPP; [Dihydrolipoyllysine-residue (2-methylpropanoyl)transferase] S-(2-methylbutanoyl)dihydrolipoyllysine; (S)-2-Methylbutanoyl-CoA; Lipoyl-AMP; (R)-Lipoate; [Dihydrolipoyllysine-residue succinyltransferase] S-succinyldihydrolipoyllysine; [Dihydrolipoyllysine-residue acetyltransferase] S-acetyldihydrolipoyllysine; [Glycine cleavage system H]-N6-octanoyl-L-lysine; [Lipoyl-carrier protein E2]-N6-octanoyl-L-lysine; Dihydrolipoyl-AMP; 4-Carboxy-1-hydroxybutyryl-ThPP

Modules complete in this genome:
Glycine cleavage system (M00621)
Lipoic acid biosynthesis, plants and bacteria, octanoyl-ACP => dihydrolipoyl-E2/H (M00881)

Related pathways:
Citrate cycle (TCA cycle); Fatty acid biosynthesis; Glycine, serine and threonine metabolism; Valine, leucine and isoleucine degradation; Lysine degradation; Pyruvate metabolism
